One subsystem of 2763656.3 (emmamglass/ProbioticsAndWomensHealth), a genome-scale metabolic model of Guopingia tenuis: 27 reactions and 44 genes.
The model file names no subsystems; reactions are grouped by the subsystem or pathway that their identifiers have in BiGG, VMH, KEGG or MetaCyc, so a group may be only a fragment of its pathway.
Gene identifiers with a prefix, such as rgu:A4W93_04245, appear to be sequence matches in KEGG and can belong to other species.

- beta-D-Glucose + ATP <-> beta-D-Glucose 6-phosphate + ADP + H+ in the cytosol. Glucokinase (EC 2.7.1.1, 2.7.1.2), encoded by rgu:A4W93_04245 or kpf:IX53_08895 or scc:Spico_0094 or upv:EJN92_03410.
- D-glucose-6-phosphate <-> beta-D-Glucose 6-phosphate in the cytosol. Glucose-6-Phosphate Isomerase (EC 5.1.3.15, 5.3.1.9), encoded by cmiu:B1H56_05240 or cmiu:B1H56_03055.
- beta-D-Glucose 6-phosphate <-> D-fructose-6-phosphate in the cytosol. Glucose-6-Phosphate Isomerase (EC 5.3.1.9), encoded by cmiu:B1H56_05240 or cmiu:B1H56_03055.
- H2O + Glucose-1-phosphate -> Phosphate + ALPHA-D-GLUCOSE in the cytosol. Alpha-D-Glucose-1-Phosphate Phosphohydrolase (EC 3.1.3.10), encoded by cck:Ccar_14645.
- ATP + ALPHA-D-GLUCOSE <-> ADP + H+ + 6-O-phosphonato-alpha-D-glucopyranose in the cytosol. ATP:alpha-D-glucose 6-phosphotransferase (EC 2.7.1.1, 2.7.1.2), encoded by rgu:A4W93_04245 or kpf:IX53_08895 or scc:Spico_0094 or upv:EJN92_03410.
- 6-O-phosphonato-alpha-D-glucopyranose <-> 6-O-phosphonato-beta-D-fructofuranose in the cytosol. RXN-6182 (EC 5.3.1.9), encoded by cmiu:B1H56_05240 or cmiu:B1H56_03055.
- 1,6-di-O-phosphonato-beta-D-fructofuranose + H2O <-> 6-O-phosphonato-beta-D-fructofuranose + Phosphate in the cytosol. D-fructose 1,6-diphosphatase (EC 3.1.3.11), encoded by cmiu:B1H56_12605.
- ATP + 6-O-phosphonato-beta-D-fructofuranose <-> ADP + H+ + 1,6-di-O-phosphonato-beta-D-fructofuranose in the cytosol. 6-phosphofructokinase (EC 2.7.1.11), encoded by cmiu:B1H56_07930 or cmiu:B1H56_02545.
- 1,6-di-O-phosphonato-beta-D-fructofuranose <-> Glycerone-phosphate + Glyceraldehyde3-phosphate in the cytosol. 1,6-Diphosphofructose aldolase (EC 4.1.2.13), encoded by ess:ATZ33_03700 or puf:UFO1_3742 or cmiu:B1H56_00960.
- Glyceraldehyde3-phosphate <-> Glycerone-phosphate in the cytosol. Triosephosphate Isomerase (EC 5.3.1.1), encoded by elm:ELI_4499 or cmiu:B1H56_08040.
- NAD + Phosphate + Glyceraldehyde3-phosphate <-> NADH + H+ + 1,3-Bisphospho-D-glycerate in the cytosol. 3-phosphoglyceraldehyde dehydrogenase (EC 1.2.1.12, 1.2.1.59), encoded by cthd:CDO33_15090.
- ATP + 3-Phosphoglycerate <-> 1,3-Bisphospho-D-glycerate + ADP in the cytosol. 3-PGK (EC 2.7.2.3), encoded by dor:Desor_5460 or dsd:GD606_04755.
- Ethanol + NAD <-> NADH + H+ + Acetaldehyde in the cytosol. ALCOHOL-DEHYDROG-RXN (EC 1.1.1.1, 1.1.1.71), encoded by vsc:VSVS12_03338 or spei:EHW89_08225 or toc:Toce_0214.
- H2O + NAD + Acetaldehyde <-> NADH + Acetate + 2 H+ in the cytosol. Aldehyde Dehydrogenase, Putative (Aldh) (EC 1.2.1.3, 1.2.1.5), encoded by dhd:Dhaf_2181.
- ATP + CoA + Acetate -> Acetyl-CoA + PPi + AMP + H+ in the cytosol. Acetyl-Coa Synthetase (EC 6.2.1.1), encoded by rch:RUM_09930 or cmiu:B1H56_04770 or cmiu:B1H56_13645.
- CoA + Pyruvate + 2 Oxidizedferredoxin <-> CO2 + Acetyl-CoA + H+ + 2 Reducedferredoxin in the cytosol. pyruvate synthase (EC 1.2.7.-, 1.2.7.1), encoded by cmiu:B1H56_01335 or cmiu:B1H56_09305 or cmiu:B1H56_01340 or ruk:A4V00_00605.
- Acetyl-CoA + Dihydrolipoamide <-> CoA + S-Acetyldihydrolipoamide in the cytosol. DIHYDLIPACETRANS-RXN (EC 2.3.1.12), encoded by tfr:BR63_11880.
- Lipoamide + 2-Hydroxyethyl-ThPP <-> TPP + S-Acetyldihydrolipoamide in the cytosol. 2-(alpha-Hydroxyethyl)thiamine diphosphate:lipoamide (EC 1.2.4.1), encoded by scp:HMPREF0833_10514 or soi:I872_04530.
- Pyruvate + TPP + H+ -> CO2 + 2-Hydroxyethyl-ThPP in the cytosol. pyruvate dehydrogenase E1 component alpha subunit (EC 1.2.4.1, 2.2.1.6, 4.1.1.1), encoded by ccel:CCDG5_1119 or scp:HMPREF0833_10514 or soi:I872_04530 or cmiu:B1H56_08535.
- Pyrroloquinoline-quinone + Ethanol -> Acetaldehyde + PQQH2 in the cytosol. Ethanol:Cytochrome C Oxidoreductase (EC 1.1.2.8), encoded by alt:ambt_01200.
- Glucose-1-phosphate <-> D-glucose-6-phosphate in the cytosol. Phosphoglucomutase (EC 5.4.2.2, 5.4.2.5), encoded by sll:SLITO_v1c08020 or cmiu:B1H56_02750.
- ATP + Oxaloacetate <-> ADP + CO2 + Phosphoenolpyruvate in the cytosol. ATP:oxaloacetate carboxy-lyase (transphosphorylating) (EC 4.1.1.49), encoded by cmiu:B1H56_12425.
- ADP + Phosphoenolpyruvate + H+ <-> ATP + Pyruvate in the cytosol. ATP:pyruvate 2-O-phosphotransferase (EC 2.7.1.40), encoded by ccel:CCDG5_1883.
- NAD + L-Lactate <-> NADH + Pyruvate + H+ in the cytosol. (S)-Lactate:NAD+ oxidoreductase (EC 1.1.1.27), encoded by tbe:Trebr_2038 or rgn:RGna_09990.
- 2-Phospho-D-glycerate <-> H2O + Phosphoenolpyruvate in the cytosol. 14-3-2-protein (EC 4.2.1.11), encoded by ruk:A4V00_02315.
- Dihydrolipoamide-E + NAD <-> Enzyme N6-(lipoyl)lysine + NADH + H+ in the cytosol. Enzyme N6-(Dihydrolipoyl)Lysine:Nad+ Oxidoreductase; Dihydrolipoyl Dehydrogenase (EC 1.8.1.4), encoded by tfr:BR63_11875.
- 3-Phosphoglycerate <-> 2-Phospho-D-glycerate in the cytosol. 2-Phospho-D-glycerate 2,3-phosphomutase (EC 5.4.2.1, 5.4.2.11, 5.4.2.12), encoded by cmiu:B1H56_08035.

Genes: rgu:A4W93_04245, kpf:IX53_08895, scc:Spico_0094, upv:EJN92_03410, cmiu:B1H56_12605, rch:RUM_09930, cmiu:B1H56_04770, cmiu:B1H56_13645, ccel:CCDG5_1119, scp:HMPREF0833_10514, soi:I872_04530, cmiu:B1H56_08535, elm:ELI_4499, cmiu:B1H56_08040, ess:ATZ33_03700, puf:UFO1_3742, cmiu:B1H56_00960, cmiu:B1H56_01335, cmiu:B1H56_09305, cmiu:B1H56_01340, ruk:A4V00_00605, cck:Ccar_14645, dhd:Dhaf_2181, cmiu:B1H56_07930, cmiu:B1H56_02545, ccel:CCDG5_1883, vsc:VSVS12_03338, spei:EHW89_08225, toc:Toce_0214, alt:ambt_01200, cmiu:B1H56_05240, cmiu:B1H56_03055, sll:SLITO_v1c08020, cmiu:B1H56_02750, dor:Desor_5460, dsd:GD606_04755, cmiu:B1H56_12425, cthd:CDO33_15090, ruk:A4V00_02315, tbe:Trebr_2038, rgn:RGna_09990, tfr:BR63_11875, cmiu:B1H56_08035, tfr:BR63_11880

Subsystem: Glycolysis / Gluconeogenesis